dhurrin biosynthesis

Organism: Zea mays Ki3
Source: MaizeGDB_E2P2_Ki3 E2P2 pathway table (computationally predicted pathway/genome database)

Identifier: PWY-861
Pathway class: Cyanogenic Glucoside Biosynthesis
Evidence in the reference record: computational

Summary (from the reference record of this pathway):
Dhurrin is a cyanogenic glucoside produced by seedlings of Sorghum bicolor. It functions as a plant defense compound. [PMID 11312134, 10585420]

Reaction steps:
1. L-tyrosine + dioxygen + a reduced [NADPH-hemoprotein reductase] => N-hydroxy-L-tyrosine + H2O + an oxidized [NADPH-hemoprotein reductase] + H+ (EC 1.14.13.41; TYROSINE-N-MONOOXYGENASE-RXN)
   no enzyme is linked to this step in the database
2. N-hydroxy-L-tyrosine + dioxygen + a reduced [NADPH-hemoprotein reductase] => N,N-dihydroxy-L-tyrosine + an oxidized [NADPH-hemoprotein reductase] + H2O (EC 1.14.13.41; RXN-7748)
   no enzyme is linked to this step in the database
3. H+ + N,N-dihydroxy-L-tyrosine => (E)-4-hydroxyphenylacetaldehyde oxime + CO2 + H2O (EC 1.14.13.41; RXN-7749)
   no enzyme is linked to this step in the database
4. (E)-4-hydroxyphenylacetaldehyde oxime => (Z)-[(4-hydroxyphenyl)acetaldehyde oxime] (RXN-18144)
   no enzyme is linked to this step in the database
5. (Z)-[(4-hydroxyphenyl)acetaldehyde oxime] => 4-hydroxyphenylacetonitrile + H2O (RXN-12240)
   no enzyme is linked to this step in the database
6. 4-hydroxyphenylacetonitrile + dioxygen + a reduced [NADPH-hemoprotein reductase] => (S)-4-hydroxymandelonitrile + H2O + an oxidized [NADPH-hemoprotein reductase] (EC 1.14.13.42; 1.14.13.42-RXN)
   no enzyme is linked to this step in the database
7. UDP-α-D-glucose + (S)-4-hydroxymandelonitrile => H+ + UDP + dhurrin (EC 2.4.1.85; RXN-743)
   enzyme: cyanohydrin beta-glucosyltransferase, encoded by Zm00029ab059520, Zm00029ab063600, Zm00029ab143160

Genes (3): Zm00029ab059520, Zm00029ab063600, Zm00029ab143160
